Organism: Anaerobacillus alkalilacustris. Proteins placed by automatic annotation (unreviewed entries).

Member: D-alanine--D-alanine ligase (EC 6.3.2.4). Genes: ddl (BKP37_07660, A0A1S2LRU4)
  2 D-alanine + ATP = D-alanyl-D-alanine + ADP + phosphate + H(+) [RHEA:11224]
Member: UDP-N-acetylmuramate dehydrogenase (EC 1.3.1.98). Genes: murB (BKP37_12185, A0A1S2LPA5)
  UDP-N-acetyl-alpha-D-muramate + NADP(+) = UDP-N-acetyl-3-O-(1-carboxyvinyl)-alpha-D-glucosamine + NADPH + H(+) [RHEA:12248]
Member: glutamate racemase (EC 5.1.1.3). Genes: murI (BKP37_18970, A0A1S2LEY3)
  L-glutamate = D-glutamate [RHEA:12813]
Member: UDP-N-acetylmuramoyl-L-alanine--D-glutamate ligase (EC 6.3.2.9). Genes: murD (BKP37_12200, A0A1S2LL57)
  UDP-N-acetyl-alpha-D-muramoyl-L-alanine + D-glutamate + ATP = UDP-N-acetyl-alpha-D-muramoyl-L-alanyl-D-glutamate + ADP + phosphate + H(+) [RHEA:16429]
Member: UDP-N-acetylglucosamine 1-carboxyvinyltransferase (EC 2.5.1.7). Genes: murA (BKP37_14875, A0A1S2LJS6), murA (BKP37_15095, A0A1S2LK43)
  phosphoenolpyruvate + UDP-N-acetyl-alpha-D-glucosamine = UDP-N-acetyl-3-O-(1-carboxyvinyl)-alpha-D-glucosamine + phosphate [RHEA:18681]
Member: UDP-N-acetylmuramate--L-alanine ligase (EC 6.3.2.8). Genes: murC (BKP37_13490, A0A1S2LL97)
  UDP-N-acetyl-alpha-D-muramate + L-alanine + ATP = UDP-N-acetyl-alpha-D-muramoyl-L-alanine + ADP + phosphate + H(+) [RHEA:23372]
Member: UDP-N-acetylmuramoyl-L-alanyl-D-glutamate--2,6-diaminopimelate ligase (EC 6.3.2.13). Genes: murE (BKP37_12215, A0A1S2LLT7)
  UDP-N-acetyl-alpha-D-muramoyl-L-alanyl-D-glutamate + meso-2,6-diaminopimelate + ATP = UDP-N-acetyl-alpha-D-muramoyl-L-alanyl-gamma-D-glutamyl-meso-2,6-diaminopimelate + ADP + phosphate + H(+) [RHEA:23676]
Member: UDP-N-acetylmuramoyl-tripeptide--D-alanyl-D-alanine ligase (EC 6.3.2.10). Genes: murF (BKP37_12210, A0A1S2LM20)
  D-alanyl-D-alanine + UDP-N-acetyl-alpha-D-muramoyl-L-alanyl-gamma-D-glutamyl-meso-2,6-diaminopimelate + ATP = UDP-N-acetyl-alpha-D-muramoyl-L-alanyl-gamma-D-glutamyl-meso-2,6-diaminopimeloyl-D-alanyl-D-alanine + ADP + phosphate + H(+) [RHEA:28374]
Member: phospho-N-acetylmuramoyl-pentapeptide-transferase (EC 2.7.8.13). Genes: mraY (BKP37_12205, A0A1S2LL62)
  UDP-N-acetyl-alpha-D-muramoyl-L-alanyl-gamma-D-glutamyl-meso-2,6-diaminopimeloyl-D-alanyl-D-alanine + di-trans,octa-cis-undecaprenyl phosphate = di-trans,octa-cis-undecaprenyl diphospho-N-acetyl-alpha-D-muramoyl-L-alanyl-D-glutamyl-meso-2,6-diaminopimeloyl-D-alanyl-D-alanine + UMP [RHEA:28386]
Member: undecaprenyldiphospho-muramoylpentapeptide beta-N-acetylglucosaminyltransferase (EC 2.4.1.227). Genes: murG (BKP37_12190, A0A1S2LLJ5)
  di-trans,octa-cis-undecaprenyl diphospho-N-acetyl-alpha-D-muramoyl-L-alanyl-D-glutamyl-meso-2,6-diaminopimeloyl-D-alanyl-D-alanine + UDP-N-acetyl-alpha-D-glucosamine = di-trans,octa-cis-undecaprenyl diphospho-[N-acetyl-alpha-D-glucosaminyl-(1->4)]-N-acetyl-alpha-D-muramoyl-L-alanyl-D-glutamyl-meso-2,6-diaminopimeloyl-D-alanyl-D-alanine + UDP + H(+) [RHEA:31227]
Other members. Genes: BKP37_17475 (A0A1S2LEE0), BKP37_15395 (A0A1S2LHF9), BKP37_14100 (A0A1S2LJS1), BKP37_12220 (A0A1S2LLC2), BKP37_12225 (A0A1S2LNW0), BKP37_08345 (A0A1S2LRQ6), BKP37_04400 (A0A1S2LXJ4), BKP37_03680 (A0A1S2LYN2), BKP37_05785 (A0A1S2LZ70)

Pathway: peptidoglycan biosynthesis (cell wall biogenesis) in Anaerobacillus alkalilacustris.
